# Ubiquitin mediated proteolysis - Parus major (Great Tit)
KEGG pathway pmaj04120
Organism: Parus major (Great Tit) (Eukaryotes > Animals > Birds > Passeriformes)
Derived from the reference map by orthology, which does not show that the pathway is active here.
Class: Genetic Information Processing > Folding, sorting and degradation

Protein ubiquitination plays an important role in eukaryotic cellular processes. It mainly functions as a signal for 26S proteasome dependent protein degradation. The addition of ubiquitin to proteins being degraded is performed by a reaction cascade consisting of three enzymes, named E1 (ubiquitin activating enzyme), E2 (ubiquitin conjugating enzyme), and E3 (ubiquitin ligase). Each E3 has specificity to its substrate, or proteins to be targeted by ubiquitination. Many E3s are discovered in eukaryotes and they are classified into four types: HECT type, U-box type, single RING-finger type, and multi-subunit RING-finger type. Multi-subunit RING-finger E3s are exemplified by cullin-Rbx E3s and APC/C. They consist of a RING-finger-containing subunit (RBX1 or RBX2) that functions to bind E2s, a scaffold-like cullin molecule, adaptor proteins, and a target recognizing subunit that binds substrates.

Genes:
UBA52 (107215507): ubiquitin-60S ribosomal protein L40 [K02927]
RPS27A (107202436): ubiquitin-40S ribosomal protein S27a [K02977]
UBA7 (107210471): ubiquitin-like modifier-activating enzyme 7 [K03178; EC 6.2.1.45]
UBA2 (107209916): SUMO-activating enzyme subunit 2 isoform X1 [K10685; EC 6.2.1.45]
UBA3 (107210284): NEDD8-activating enzyme E1 catalytic subunit isoform X1 [K10686; EC 6.2.1.64]
UBA6 (107203385): ubiquitin-like modifier-activating enzyme 6 isoform X1 [K10699; EC 6.2.1.45]
UBE2A (107203817): ubiquitin-conjugating enzyme E2 A [K10573; EC 2.3.2.23]
UBE2B (107210714): ubiquitin-conjugating enzyme E2 B isoform X1 [K10574; EC 2.3.2.23]
UBE2C (107213428): ubiquitin-conjugating enzyme E2 C [K06688; EC 2.3.2.23]
UBE2D3 (107202928): ubiquitin-conjugating enzyme E2 D3 isoform X1 [K06689; EC 2.3.2.23]
UBE2D2 (107210721): ubiquitin-conjugating enzyme E2 D2 isoform X7 [K06689; EC 2.3.2.23]
UBE2D1 (107215914): ubiquitin-conjugating enzyme E2 D1 isoform X1 [K06689; EC 2.3.2.23]
107200574: ubiquitin-conjugating enzyme E2 E1 isoform X2 [K20217; EC 2.3.2.23]
107200946: ubiquitin-conjugating enzyme E2 E2 [K20217; EC 2.3.2.23]
UBE2E3 (107207652): ubiquitin-conjugating enzyme E2 E3 [K20217; EC 2.3.2.23]
UBE2F (107207593): NEDD8-conjugating enzyme UBE2F isoform X5 [K10687; EC 2.3.2.34]
UBE2G1 (107212930): ubiquitin-conjugating enzyme E2 G1 isoform X1 [K10575; EC 2.3.2.23]
UBE2G2 (107208896): ubiquitin-conjugating enzyme E2 G2 isoform X2 [K04555; EC 2.3.2.23]
107204856: ubiquitin-conjugating enzyme E2 H-like [K10576; EC 2.3.2.23]
UBE2I (107211036): SUMO-conjugating enzyme UBC9 [K10577]
UBE2J1 (107202065): ubiquitin-conjugating enzyme E2 J1 isoform X1 [K10578; EC 2.3.2.23]
UBE2J2 (107213783): ubiquitin-conjugating enzyme E2 J2 isoform X3 [K04554; EC 2.3.2.23]
UBE2K (107202997): ubiquitin-conjugating enzyme E2 K isoform X1 [K04649; EC 2.3.2.23]
107205518: ubiquitin-conjugating enzyme E2 L5 isoform X2 [K04552; EC 2.3.2.23]
UBE2L3 (107211590): ubiquitin-conjugating enzyme E2 L3 isoform X2 [K04552; EC 2.3.2.23]
UBE2N (107204421): ubiquitin-conjugating enzyme E2 N [K10580; EC 2.3.2.23]
UBE2O (107212568): (E3-independent) E2 ubiquitin-conjugating enzyme [K10581; EC 2.3.2.24]
UBE2QL1 (107200785): ubiquitin-conjugating enzyme E2Q-like protein 1 [K10582; EC 2.3.2.23]
UBE2Q2 (107209440): ubiquitin-conjugating enzyme E2 Q2 isoform X2 [K10582; EC 2.3.2.23]
UBE2Q1 (107214564): ubiquitin-conjugating enzyme E2 Q1 isoform X1 [K10582; EC 2.3.2.23]
UBE2R2 (107198239): ubiquitin-conjugating enzyme E2 R2 [K02207; EC 2.3.2.23]
CDC34 (107215437): ubiquitin-conjugating enzyme E2 R1 [K02207; EC 2.3.2.23]
UBE2W (107199696): ubiquitin-conjugating enzyme E2 W isoform X3 [K10688; EC 2.3.2.23, 2.3.2.25]
BIRC6 (107201726): baculoviral IAP repeat-containing protein 6 isoform X1 [K10586; EC 2.3.2.23]
UBE3A (107205667): ubiquitin-protein ligase E3A isoform X1 [K10587; EC 2.3.2.26]
UBE3B (107211486): ubiquitin-protein ligase E3B isoform X1 [K10588; EC 2.3.2.26]
UBE3C (107199376): ubiquitin-protein ligase E3C isoform X1 [K10589; EC 2.3.2.26]
SMURF1 (107211273): E3 ubiquitin-protein ligase SMURF1 isoform X1 [K04678; EC 2.3.2.26]
SMURF2 (107212332): E3 ubiquitin-protein ligase SMURF2 [K04678; EC 2.3.2.26]
ITCH (107213310): E3 ubiquitin-protein ligase Itchy homolog isoform X1 [K05632; EC 2.3.2.26]
WWP1 (107199517): NEDD4-like E3 ubiquitin-protein ligase WWP1 isoform X1 [K05633; EC 2.3.2.26]
WWP2 (107209932): NEDD4-like E3 ubiquitin-protein ligase WWP2 isoform X1 [K05630; EC 2.3.2.26]
TRIP12 (107208715): E3 ubiquitin-protein ligase TRIP12 isoform X3 [K10590; EC 2.3.2.26]
NEDD4 (107209504): E3 ubiquitin-protein ligase NEDD4 isoform X1 [K10591; EC 2.3.2.26]
NEDD4L (107198649): E3 ubiquitin-protein ligase NEDD4-like isoform X1 [K13305; EC 2.3.2.26]
UBR5 (107199937): E3 ubiquitin-protein ligase UBR5 isoform X1 [K10593; EC 2.3.2.26]
HERC1 (107209189): probable E3 ubiquitin-protein ligase HERC1 isoform X1 [K10594; EC 2.3.2.26]
HERC2 (107204164): E3 ubiquitin-protein ligase HERC2 isoform X1 [K10595; EC 2.3.2.26]
HERC3 (107202892): probable E3 ubiquitin-protein ligase HERC3 isoform X1 [K10614; EC 2.3.2.26]
HERC4 (107206663): probable E3 ubiquitin-protein ligase HERC4 isoform X1 [K10615; EC 2.3.2.26]
UBE4A (107214458): ubiquitin conjugation factor E4 A [K10596; EC 2.3.2.27]
UBE4B (107213727): ubiquitin conjugation factor E4 B isoform X2 [K10597; EC 2.3.2.27]
STUB1 (107211067): E3 ubiquitin-protein ligase CHIP [K09561; EC 2.3.2.27]
PPIL2 (107211753): RING-type E3 ubiquitin-protein ligase PPIL2 isoform X1 [K10598; EC 5.2.1.8]
PRPF19 (107206147): pre-mRNA-processing factor 19 [K10599; EC 2.3.2.27]
UBOX5 (107203492): RING finger protein 37 [K10600; EC 2.3.2.27]
MDM2 (107204718): E3 ubiquitin-protein ligase Mdm2 isoform X1 [K06643; EC 2.3.2.27]
CBL (107214346): E3 ubiquitin-protein ligase CBL isoform X1 [K04707; EC 2.3.2.27]
CBLB (107208416): E3 ubiquitin-protein ligase CBL-B isoform X1 [K22517; EC 2.3.2.27]
PRKN (107202287): E3 ubiquitin-protein ligase parkin [K04556; EC 2.3.2.31]
SIAH1 (107209844): E3 ubiquitin-protein ligase SIAH1 isoform X1 [K04506; EC 2.3.2.27]
PML (107209110): protein PML [K10054; EC 2.3.2.-]
TRAF6 (107206210): TNF receptor-associated factor 6 [K03175; EC 2.3.2.27]
MAP3K1 (107216401): mitogen-activated protein kinase kinase kinase 1 isoform X1 [K04416; EC 2.7.11.25]
COP1 (107207959): E3 ubiquitin-protein ligase COP1 isoform X2 [K10143; EC 2.3.2.27]
RCHY1 (107202936): RING finger and CHY zinc finger domain-containing protein 1 [K10144; EC 2.3.2.27]
107210777: inhibitor of apoptosis protein isoform X1 [K16060]
XIAP (107203935): E3 ubiquitin-protein ligase XIAP isoform X1 [K04725; EC 2.3.2.27]
BIRC7 (107213148): baculoviral IAP repeat-containing protein 7 isoform X1 [K16061]
PIAS1 (107209480): E3 SUMO-protein ligase PIAS1 isoform X1 [K04706; EC 2.3.2.-]
PIAS2 (107216198): E3 SUMO-protein ligase PIAS2 isoform X5 [K16063; EC 2.3.2.-]
PIAS4 (107215466): E3 SUMO-protein ligase PIAS4 isoform X1 [K16065; EC 2.3.2.27]
SYVN1 (107199343): E3 ubiquitin-protein ligase synoviolin [K10601; EC 2.3.2.27]
NHLRC1 (107215809): E3 ubiquitin-protein ligase NHLRC1 [K10602; EC 2.3.2.27]
107208569: LOW QUALITY PROTEIN: autoimmune regulator [K10603]
MGRN1 (107211280): E3 ubiquitin-protein ligase MGRN1 isoform X2 [K10604; EC 2.3.2.27]
BRCA1 (107215173): breast cancer type 1 susceptibility protein isoform X2 [K10605; EC 2.3.2.27]
FANCL (107201224): E3 ubiquitin-protein ligase FANCL [K10606; EC 2.3.2.27]
MID1 (107210341): E3 ubiquitin-protein ligase Midline-1 [K08285; EC 2.3.2.27]
TRIM32 (107212101): E3 ubiquitin-protein ligase TRIM32 [K10607; EC 2.3.2.27]
TRIM37 (107212818): E3 ubiquitin-protein ligase TRIM37 isoform X1 [K10608; EC 2.3.2.27]
RBX1 (107204430): E3 ubiquitin-protein ligase RBX1 [K03868; EC 2.3.2.32]
CUL1 (107200314): cullin-1 isoform X1 [K03347]
SKP1 (107210641): S-phase kinase-associated protein 1 [K03094]
FBXW11 (107198553): F-box/WD repeat-containing protein 11 isoform X1 [K03362]
BTRC (107206950): F-box/WD repeat-containing protein 1A isoform X1 [K03362]
SKP2 (107216438): S-phase kinase-associated protein 2 isoform X1 [K03875]
107199774: F-box/WD repeat-containing protein 7 isoform X2 [K10260]
FBXW7 (107203201): F-box/WD repeat-containing protein 7 isoform X1 [K10260]
107213638: F-box only protein 2-like [K10099]
FBXO4 (107216116): F-box only protein 4 isoform X1 [K10291]
CUL2 (107200262): cullin-2 isoform X2 [K03870]
ELOC (107200170): elongin-C isoform X1 [K03872]
VHL (107210253): von Hippel-Lindau disease tumor suppressor [K03871]
CUL3 (107208851): cullin-3 [K03869]
KLHL13 (107203937): kelch-like protein 13 isoform X1 [K10447]
107198927: rho-related BTB domain-containing protein 2-like isoform X1 [K07868]
RHOBTB1 (107206656): rho-related BTB domain-containing protein 1 isoform X1 [K07868]
RHOBTB2 (107213951): rho-related BTB domain-containing protein 2 isoform X1 [K07868]
107202655: cullin-4A isoform X9 [K10609]
CUL4B (107203802): cullin-4B [K10609]
DDB1 (107206332): DNA damage-binding protein 1 [K10610]
DDB2 (107205447): DNA damage-binding protein 2 [K10140]
ERCC8 (107216181): DNA excision repair protein ERCC-8 isoform X2 [K10570]
DET1 (107209460): DET1 homolog [K10571]
RNF7 (107208861): RING-box protein 2 isoform X1 [K10611]
CUL5 (107201698): cullin-5 isoform X1 [K10612]
SOCS1 (107211147): suppressor of cytokine signaling 1 [K04694]
SOCS3 (107212347): suppressor of cytokine signaling 3 [K04696]
FBXW8 (107211703): F-box/WD repeat-containing protein 8 isoform X1 [K10264]
ANAPC11 (107212424): anaphase-promoting complex subunit 11 isoform X1 [K03358]
ANAPC2 (107212106): anaphase-promoting complex subunit 2 [K03349]
CDC20 (107208216): cell division cycle protein 20 homolog [K03363]
FZR1 (107215408): fizzy-related protein homolog [K03364]
ANAPC1 (107202440): anaphase-promoting complex subunit 1 isoform X1 [K03348]
CDC27 (107215298): cell division cycle protein 27 homolog isoform X2 [K03350]
ANAPC4 (107202968): anaphase-promoting complex subunit 4 isoform X2 [K03351]
ANAPC5 (107211607): anaphase-promoting complex subunit 5 [K03352]
CDC16 (107204527): cell division cycle protein 16 homolog [K03353]
ANAPC7 (107211647): anaphase-promoting complex subunit 7 [K03354]
CDC23 (107210900): cell division cycle protein 23 homolog isoform X1 [K03355]
ANAPC10 (107203010): anaphase-promoting complex subunit 10 isoform X1 [K03357]
CDC26 (107212105): anaphase-promoting complex subunit CDC26 [K03359]
ANAPC13 (107208750): anaphase-promoting complex subunit 13 [K12456]
107199792: anaphase-promoting complex subunit 15 [K25228]
ANAPC15 (107212183): anaphase-promoting complex subunit 15 [K25228]
ANAPC16 (107206920): anaphase-promoting complex subunit 16 [K25229]
